# Protein homeostasis > ubiquitin-proteasome system > N-degron pathways > Pro/N-degron pathway > GID ubiquitination complex > component GID8

Organism: Oropetium thomaeum
Source: MapMan bin assignment (PLAZA 5.0)

Genes assigned to this bin (1):
- Ot_Chr4_g00628

Identifier: 19.2.1.3.1.8
Parent bin: Protein homeostasis > ubiquitin-proteasome system > N-degron pathways > Pro/N-degron pathway > GID ubiquitination complex
